A KEGG organism pathway
Organism: Alloalcanivorax xenomutans (Prokaryotes > Bacteria > other Gammaproteobacteria > Alloalcanivorax)
The steps and any description are KEGG's general ones. This genome's genes are matched to them by orthology.

Reactions:
UDP-alpha-D-galactose <=> UDP-glucose. UDP-glucose <=> UDP-alpha-D-galactose (R00291, EC 5.1.3.2). Catalysed by UDP-glucose 4-epimerase: P40_20690.
D-Tagatose 6-phosphate <=> D-Tagatose 1,6-bisphosphate. D-Tagatose 6-phosphate + ATP <=> D-Tagatose 1,6-bisphosphate + ADP (R03236, EC 2.7.1.11). Catalysed by ATP-dependent phosphofructokinase / diphosphate-dependent phosphofructokinase: P40_04990.
D-Glucose 1-phosphate <=> UDP-glucose. UTP + D-Glucose 1-phosphate <=> Diphosphate + UDP-glucose (R00289, EC 2.7.7.9). Catalysed by UTP--glucose-1-phosphate uridylyltransferase: P40_08145.
D-Glucose 1-phosphate <=> alpha-D-Glucose 6-phosphate (R00959, EC 5.4.2.2). Catalysed by phosphomannomutase / phosphoglucomutase: P40_08160, P40_08320.

This pathway is Galactose metabolism - Alloalcanivorax xenomutans.
KEGG pathway axe00052
Class: Metabolism > Carbohydrate metabolism
